Organism: Sodiomyces alkalinus F11. Proteins placed by automatic annotation (unreviewed entries).

Sub-pathway: S-adenosyl-L-methionine from L-methionine
Step 1 of 1: methionine adenosyltransferase (EC 2.5.1.6). Genes: SODALDRAFT_328955 (A0A3N2PM34)
  L-methionine + ATP + H2O = S-adenosyl-L-methionine + phosphate + diphosphate [RHEA:21080]

Not placed at a step:
Other members. Genes: SODALDRAFT_323648 (A0A3N2PXZ9)

Pathway: S-adenosyl-L-methionine biosynthesis (amino-acid biosynthesis) in Sodiomyces alkalinus F11.
